Ectoine biosynthesis in Paraburkholderia antibiotica

Class: Amine and polyamine biosynthesis. Proteins placed by automatic annotation (unreviewed entries).

Sub-pathway: L-ectoine from L-aspartate 4-semialdehyde
Step 1 of 3: diaminobutyrate--2-oxoglutarate transaminase (EC 2.6.1.76). Genes: ectB (HHL14_13045, A0A7X9X5G1)
  L-2,4-diaminobutanoate + 2-oxoglutarate = L-aspartate 4-semialdehyde + L-glutamate [RHEA:11160]
